Cell division > cell cycle organisation > chromosome segregation > kinetochore proteins > kinetochore assembly protein (CENP-C)
Oryza sativa Japonica Group, MapMan bin assignment (MapMan store resource 541)

Identifier: 13.2.3.3.1
Parent bin: Cell division > cell cycle organisation > chromosome segregation > kinetochore proteins

Genes assigned to this bin (1):
- LOC4326608 (centromere protein C)
